One carbon pool by folate in unclassified Coprococcus (metagenomic species pangenome msp_0989)
Subsystem of Gut microbiome atlas model msp_0989, a genome-scale metabolic model of unclassified Coprococcus (metagenomic species pangenome msp_0989). It holds 17 reactions.
The model file names no subsystems; reactions are grouped by the subsystem or pathway that their identifiers have in BiGG, VMH, KEGG or MetaCyc, so a group may be only a fragment of its pathway.

- NADH + H+ + Dihydrofolate => NAD + Tetrahydrofolate in the cytosol. 5,6,7,8-Tetrahydrofolate:NAD+ oxidoreductase (EC 1.5.1.3), no gene assigned.
- ATP + Formate + Tetrahydrofolate => ADP + Phosphate + 10-Formyltetrahydrofolate in the cytosol. Formate:tetrahydrofolate ligase (ADP-forming) (EC 3.5.4.9, 6.3.4.3), no gene assigned.
- H2O + 5-10-Methenyltetrahydrofolate <=> H+ + 10-Formyltetrahydrofolate in the cytosol. 5,10-Methenyltetrahydrofolate 5-hydrolase(decyclizing) (EC 3.5.4.9, 6.3.4.3), no gene assigned.
- 10-Formyltetrahydrofolate + L-Methionyl-tRNA => H+ + Tetrahydrofolate + N-Formylmethionyl-tRNA in the cytosol. 10-Formyltetrahydrofolate:L-methionyl-tRNA N-formyltransferase (EC 2.1.2.9), no gene assigned.
- 2 NADP + Tetrahydrofolate => 2 NADPH + 2 H+ + Folate in the cytosol. dihydrofolate reductase (EC 1.5.1.3), no gene assigned.
- 2 NAD + Tetrahydrofolate <=> 2 NADH + 2 H+ + Folate in the cytosol. 5,6,7,8-Tetrahydrofolate:NAD+ oxidoreductase (EC 1.5.1.3), no gene assigned.
- NADPH + H+ + Dihydrofolate => NADP + Tetrahydrofolate in the cytosol. 5,6,7,8-Tetrahydrofolate:NADP+ oxidoreductase (EC 1.5.1.3), no gene assigned.
- NADP + 5-10-Methylenetetrahydrofolate <=> NADPH + 5-10-Methenyltetrahydrofolate in the cytosol. 5,10-methylenetetrahydrofolate:NADP+ oxidoreductase (EC 1.5.1.5), no gene assigned.
- H2O + 5-10-Methenyltetrahydrofolate <=> H+ + 5-Formyltetrahydrofolate in the cytosol. S-Aminomethyldihydrolipoylprotein:(6S)-tetrahydrofolate (EC 2.1.2.10), no gene assigned.
- ATP + 5-Formyltetrahydrofolate => ADP + Phosphate + 5-10-Methenyltetrahydrofolate in the cytosol. 5-Formyltetrahydrofolate cyclo-ligase (ADP-forming) (EC 6.3.3.2), no gene assigned.
- H2O + 5-10-Methenyltetrahydrofolate + GAR => 2 H+ + Tetrahydrofolate + N-Formyl-GAR in the cytosol. rxn03005 (EC 2.1.2.2), no gene assigned.
- L-Glutamate + 5-Formyltetrahydrofolate => H+ + Tetrahydrofolate + N-Formyl-L-glutamate in the cytosol. 5-Formyltetrahydrofolate:L-glutamate N-formiminotransferase (EC 2.1.2.5), no gene assigned.
- NADPH + H+ + 5-10-Methylenetetrahydrofolate => NADP + 5-Methyltetrahydrofolate in the cytosol. 5-methyltetrahydrofolate:NADP+ oxidoreductase (EC 1.5.1.20, 1.7.99.5), no gene assigned.
- NAD + Dihydrofolate => NADH + H+ + Folate in the cytosol. Dihydrofolate:NAD+ oxidoreductase (EC 1.5.1.3), no gene assigned.
- NADP + Dihydrofolate => NADPH + H+ + Folate in the cytosol. Dihydrofolate:NADP+ oxidoreductase (EC 1.5.1.3), no gene assigned.
- 2 H+ + 5-Formiminotetrahydrofolate => NH3 + 5-10-Methenyltetrahydrofolate in the cytosol. 5-Formiminotetrahydrofolate ammonia-lyase (cyclizing) (EC 4.3.1.4), no gene assigned.
- NADH + H+ + 5-10-Methylenetetrahydrofolate => NAD + 5-Methyltetrahydrofolate in the cytosol. 5-methyltetrahydrofolate:NAD+ oxidoreductase (EC 1.5.1.20), no gene assigned.